Organism: Cicer arietinum

Inferred computationally, by protein orthology, from the curated rice pathway; names of forms and residue numbers follow that pathway's proteins.

Steps in order:

(1) Conversion of NAcGlu to N-acetylglutamyl phosphate
NAcGlu + ATP → N-acetylglutamyl-phosphate + ADP
Takes place in: plastid stroma
Catalyst: Ca_01823, acetylglutamate kinase activity (EC 2.7.2.8)
Where:
  NAcGlu = N-acetyl-L-glutamic acid
  N-acetylglutamyl-phosphate = N-acetyl-L-gamma-glutamyl phosphate
Next: step 2

(2) Conversion of N-acetylglutamyl phosphate to N-acetyl-L-glutamate-5-semialdehyde
N-acetylglutamyl-phosphate + NADPH → N-acetyl-L-glutamate 5-semialdehyde + NADP+ + Pi
Takes place in: plastid stroma
Catalyst: Ca_14830, N-acetyl-gamma-glutamyl-phosphate reductase (NADP+) activity (EC 1.2.1.38)
Where:
  N-acetyl-L-glutamate 5-semialdehyde = 2-acetamido-5-oxopentanoic acid
Next: step 3

(3) Conversion of L-Glu to N-acetyl-L-ornithine
L-Glu + N-acetyl-L-glutamate 5-semialdehyde → N-acetyl-L-ornithine + 2OG
Takes place in: plastid stroma
Catalyst: Ca_17035, aspartate-semialdehyde dehydrogenase (NADP+) activity (EC 1.2.1.11)
Where:
  L-Glu = L-glutamate(1-)
  N-acetyl-L-ornithine = N(2)-acetyl-L-ornithine
  2OG = 2-oxoglutarate(2-)
Next: step 4
Leads on, in another pathway, to: Synthesis of L-Ornithine catalyzed by acetyltransferase

(4) Synthesis of L-Ornithine catalyzed by deacetylase
N-acetyl-L-ornithine + H2O → L-Orn + CH3COO-
Takes place in: plastid stroma
Catalyst: Ca_02267, acetylornithine deacetylase activity (EC 3.5.1.16)
Where:
  L-Orn = L-ornithinium(1+)
  CH3COO- = acetic acid
Leads on, in another pathway, to: ornithine carbamoyltransferase; Conversion of L-Ornithine to L-citrulline; ornithine carbamoyltransferase (L-ornithine to L-citrulline)

Participating genes (4): Ca_01823, Ca_02267, Ca_14830, Ca_17035

These steps make up the pathway: Ornithine biosynthesis
Plant Reactome R-CAR-1119539; GO: L-ornithine biosynthetic process (GO:0006592)

Parent pathway: Amino acid biosynthesis